# Multi-process regulation > Programmed Cell Death (PCD) system > PCD regulatory factor (PDCD5)

Organism: Oryza brachyantha
Source: MapMan bin assignment (PLAZA 5.0)

Genes assigned to this bin (2):
- OB01G25350
- LOC102707963 (DNA-binding protein DDB_G0278111)

Identifier: 27.2.8
Parent bin: Multi-process regulation > Programmed Cell Death (PCD) system
